L-isoleucine biosynthesis in Desulfovibrio litoralis DSM 11393

Class: Amino-acid biosynthesis. Proteins placed by automatic annotation (unreviewed entries).

Sub-pathway: L-isoleucine from 2-oxobutanoate
Step 1 of 4: acetolactate synthase (EC 2.2.1.6). Genes: SAMN02745728_02041 (A0A1M7TI15), SAMN02745728_02042 (A0A1M7TI81)
  2 pyruvate + H(+) = (2S)-2-acetolactate + CO2 [RHEA:25249]
Step 2 of 4: ketol-acid reductoisomerase (NADP(+)) (EC 1.1.1.86); ketol-acid reductoisomerase [NAD(P)(+)] (EC 1.1.1.383). Genes: ilvC (SAMN02745728_00371, A0A1M7RZ93)
  (2R)-2,3-dihydroxy-3-methylbutanoate + NADP(+) = (2S)-2-acetolactate + NADPH + H(+) [RHEA:22068]
  (2R,3R)-2,3-dihydroxy-3-methylpentanoate + NADP(+) = (S)-2-ethyl-2-hydroxy-3-oxobutanoate + NADPH + H(+) [RHEA:13493]
Step 3 of 4: dihydroxy-acid dehydratase (EC 4.2.1.9). Genes: ilvD (SAMN02745728_00370, A0A1M7RZK1)
  (2R,3R)-2,3-dihydroxy-3-methylpentanoate = (S)-3-methyl-2-oxopentanoate + H2O [RHEA:27694]
  (2R)-2,3-dihydroxy-3-methylbutanoate = 3-methyl-2-oxobutanoate + H2O [RHEA:24809]
Step 4 of 4: branched-chain-amino-acid transaminase (EC 2.6.1.42). Genes: SAMN02745728_02133 (A0A1M7TK10)
  L-valine + 2-oxoglutarate = 3-methyl-2-oxobutanoate + L-glutamate [RHEA:24813]
  L-leucine + 2-oxoglutarate = 4-methyl-2-oxopentanoate + L-glutamate [RHEA:18321]
  L-isoleucine + 2-oxoglutarate = (S)-3-methyl-2-oxopentanoate + L-glutamate [RHEA:24801]
